Organism: Alteromonas aestuariivivens. Proteins placed by automatic annotation (unreviewed entries).

Sub-pathway: protoheme from protoporphyrin-IX
Step 1 of 1: protoporphyrin ferrochelatase (EC 4.98.1.1); coproporphyrin ferrochelatase (EC 4.99.1.9). Genes: hemH (DXV75_10120, A0A3D8M8V5)
  heme b + 2 H(+) = protoporphyrin IX + Fe(2+) [RHEA:22584]
  Fe-coproporphyrin III + 2 H(+) = coproporphyrin III + Fe(2+) [RHEA:49572]

Not placed at a step:
Other members. Genes: DXV75_09245 (A0A3D8M7E9)

Pathway: protoheme biosynthesis (porphyrin-containing compound metabolism) in Alteromonas aestuariivivens.
